Entner-Doudoroff pathway in Succinivibrio dextrinosolvens ASCUSBF53

Genome GCF_016747875.1 (Gammaproteobacteria); 1 of 1 orthologous groups present.

- Eda, 2-keto-3-deoxy-6-phosphogluconate aldolase (COG0800; EC 4.1.2.14): JKJ12_RS03270 (WP_202108726.1, 213 aa), JKJ12_RS03350 (WP_031491320.1, 213 aa)
  2-dehydro-3-deoxy-6-phospho-D-gluconate = D-glyceraldehyde 3-phosphate + pyruvate
